Pathway: DNA replication - Pseudomonas mosselii
KEGG pathway pmol03030
Organism: Pseudomonas mosselii (Prokaryotes > Bacteria > other Gammaproteobacteria > Pseudomonas)
Genes are placed on KEGG's reference pathway by orthology. The organism may not use every step.
Only part of this genome's gene assignments is listed here.
Class: Genetic Information Processing > Replication and repair

A complex network of interacting proteins and enzymes is required for DNA replication. Generally, DNA replication follows a multistep enzymatic pathway. At the DNA replication fork, a DNA helicase (DnaB or MCM complex) precedes the DNA synthetic machinery and unwinds the duplex parental DNA in cooperation with the SSB or RPA. On the leading strand, replication occurs continuously in a 5 to 3 direction, whereas on the lagging strand, DNA replication occurs discontinuously by synthesis and joining of short Okazaki fragments. In prokaryotes, the leading strand replication apparatus consists of a DNA polymerase (pol III core), a sliding clamp (beta), and a clamp loader (gamma delta complex). The DNA primase (DnaG) is needed to form RNA primers. Normally, during replication of the lagging-strand DNA template, an RNA primer is removed either by an RNase H or by the 5 to 3 exonuclease activity of DNA pol I, and the DNA ligase joins the Okazaki fragments. In eukaryotes, three DNA polymerases (alpha, delta, and epsilon) have been identified. DNA primase forms a permanent complex with DNA polymerase alpha. PCNA and RFC function as a clamp and a clamp loader. FEN 1 and RNase H1 remove the RNA from the Okazaki fragments and DNA ligase I joins the DNA.

Genes:
CLJ08_10405: NAD-dependent DNA ligase LigB [K01972; EC 6.5.1.2]
CLJ08_20930: DNA ligase (NAD(+)) LigA [K01972; EC 6.5.1.2]
CLJ08_12325: DNA polymerase I [K02335; EC 2.7.7.7]
CLJ08_18775: DNA polymerase III subunit alpha [K02337; EC 2.7.7.7]
CLJ08_12720: DNA polymerase III subunit beta [K02338; EC 2.7.7.7]
CLJ08_17950: DNA polymerase III subunit chi [K02339; EC 2.7.7.7]
CLJ08_15950: DNA polymerase III subunit delta [K02340; EC 2.7.7.7]
holB (CLJ08_04850): DNA polymerase III subunit delta' [K02341; EC 2.7.7.7]
CLJ08_04020: DNA polymerase III subunit epsilon [K02342; EC 2.7.7.7]
CLJ08_14715: 3'-5' exonuclease [K02342; EC 2.7.7.7]
CLJ08_20965: hypothetical protein [K02343; EC 2.7.7.7]
CLJ08_15470: single-stranded DNA-binding protein [K03111]
